MapMan bin: Lipid metabolism > sphingolipid metabolism > ceramide biosynthesis
Species: Solanum lycopersicum
Database: MapMan bin assignment (MapMan store resource 539)
Identifier: 5.4.1
Parent bin: Lipid metabolism > sphingolipid metabolism
Child terms with annotated genes: Lipid metabolism > sphingolipid metabolism > ceramide biosynthesis > serine C-palmitoyltransferase activity (8); Lipid metabolism > sphingolipid metabolism > ceramide biosynthesis > ketosphinganine reductase (TSC10) (1); Lipid metabolism > sphingolipid metabolism > ceramide biosynthesis > sphingobase hydroxylase (SBH/SUR2) (3); Lipid metabolism > sphingolipid metabolism > ceramide biosynthesis > delta-4 sphingolipid desaturase (DSD) (1); Lipid metabolism > sphingolipid metabolism > ceramide biosynthesis > ceramide synthase (LOH) (4)

Lipid metabolism > sphingolipid metabolism > ceramide biosynthesis > serine C-palmitoyltransferase activity (8):
- LOC101246439 (long chain base biosynthesis protein 2a-like)
- LOC101254177 (serine palmitoyltransferase)
- LOC101257898 (uncharacterized LOC101257898)
- LOC101268781 (uncharacterized LOC101268781)
- Solyc06g030590
- Solyc08g066020
- Solyc11g019950
- Solyc12g055855

Lipid metabolism > sphingolipid metabolism > ceramide biosynthesis > ketosphinganine reductase (TSC10) (1):
LOC101262727

Lipid metabolism > sphingolipid metabolism > ceramide biosynthesis > sphingobase hydroxylase (SBH/SUR2) (3):
- LOC101248229 (sphinganine C4-monooxygenase 1)
- LOC101265235 (sphinganine C4-monooxygenase 1)
- Solyc04g072180

Lipid metabolism > sphingolipid metabolism > ceramide biosynthesis > delta-4 sphingolipid desaturase (DSD) (1):
LOC543709

Lipid metabolism > sphingolipid metabolism > ceramide biosynthesis > ceramide synthase (LOH) (4):
- Asc-1 (alternaria stem canker resistance protein)
- ASCL (ASC1-like protein)
- LOC101252975 (alternaria stem canker resistance protein 1-like)
- LOC101267275 (ceramide synthase LOH2)
